# Porphyrin metabolism - Virgibacillus necropolis
KEGG pathway vne00860
Organism: Virgibacillus necropolis (Prokaryotes > Bacteria > Bacilli > Virgibacillus)
Derived from the reference map by orthology, which does not show that the pathway is active here.
Class: Metabolism > Metabolism of cofactors and vitamins

Heme biosynthesis, bacteria, glutamyl-tRNA => coproporphyrin III => heme (module M00926, complete in this genome):
1) L-Glutamyl-tRNA(Glu) => (S)-4-Amino-5-oxopentanoate. L-Glutamyl-tRNA(Glu) + NADPH + H+ <=> (S)-4-Amino-5-oxopentanoate + tRNA(Glu) + NADP+ (R04109, EC 1.2.1.70). Catalysed by glutamyl-tRNA reductase: CFK40_08715.
2) (S)-4-Amino-5-oxopentanoate => 5-Aminolevulinate. 5-Aminolevulinate <=> (S)-4-Amino-5-oxopentanoate (R02272, EC 5.4.3.8). Catalysed by glutamate-1-semialdehyde 2,1-aminomutase: hemL (CFK40_08740), CFK40_18585.
3) 5-Aminolevulinate => Porphobilinogen. 2 5-Aminolevulinate <=> Porphobilinogen + 2 H2O (R00036, EC 4.2.1.24). Catalysed by porphobilinogen synthase: CFK40_08735.
4) Porphobilinogen => Hydroxymethylbilane. 4 Porphobilinogen + H2O <=> Hydroxymethylbilane + 4 Ammonia (R00084, EC 2.5.1.61). Catalysed by hydroxymethylbilane synthase: CFK40_08725.
5) Hydroxymethylbilane => Uroporphyrinogen III. Hydroxymethylbilane <=> Uroporphyrinogen III + H2O (R03165, EC 4.2.1.75). Catalysed by uroporphyrinogen-III synthase: CFK40_08730, CFK40_18085.
6) Uroporphyrinogen III => Coproporphyrinogen III. Uroporphyrinogen III <=> Coproporphyrinogen III + 4 CO2 (R03197, EC 4.1.1.37). Catalysed by uroporphyrinogen decarboxylase: CFK40_04885, CFK40_16870.
7) Coproporphyrinogen III => Coproporphyrin III. Coproporphyrinogen III + 3 Oxygen <=> Coproporphyrin III + 3 Hydrogen peroxide (R04178, EC 1.3.3.15). Catalysed by protoporphyrinogen/coproporphyrinogen III oxidase: CFK40_16860.
8) Coproporphyrin III => Fe-coproporphyrin III. Fe-coproporphyrin III + 2 H+ <=> Coproporphyrin III + Fe2+ (R11329, EC 4.99.1.9). Catalysed by protoporphyrin/coproporphyrin ferrochelatase: hemH (CFK40_16865).
9) Fe-coproporphyrin III => Heme. Fe-coproporphyrin III + 2 Hydrogen peroxide <=> Heme + 2 CO2 + 4 H2O (R11522, EC 1.3.98.5). Catalysed by hydrogen peroxide-dependent heme synthase: CFK40_02905.

Siroheme biosynthesis, glutamyl-tRNA => siroheme (module M00846, complete in this genome):
1) L-Glutamyl-tRNA(Glu) => (S)-4-Amino-5-oxopentanoate. Reaction R04109 (CFK40_08715), as in step 1 of module M00926.
2) (S)-4-Amino-5-oxopentanoate => 5-Aminolevulinate. Reaction R02272 (hemL, CFK40_18585), as in step 2 of module M00926.
3) 5-Aminolevulinate => Porphobilinogen. Reaction R00036 (CFK40_08735), as in step 3 of module M00926.
4) Porphobilinogen => Hydroxymethylbilane. Reaction R00084 (CFK40_08725), as in step 4 of module M00926.
5) Hydroxymethylbilane => Uroporphyrinogen III. Reaction R03165 (CFK40_08730, CFK40_18085), as in step 5 of module M00926.
6) Uroporphyrinogen III => Precorrin 2. 2 S-Adenosyl-L-methionine + Uroporphyrinogen III <=> 2 S-Adenosyl-L-homocysteine + Precorrin 2 (R03194, EC 2.1.1.107). Catalysed by uroporphyrin-III C-methyltransferase: cobA (CFK40_18100).
7) Precorrin 2 => Sirohydrochlorin. Precorrin 2 + NAD+ <=> Sirohydrochlorin + NADH + H+ (R03947, EC 1.3.1.76). Catalysed by precorrin-2 dehydrogenase: CFK40_18090.
8) Sirohydrochlorin => Siroheme. Siroheme + 2 H+ <=> Fe2+ + Sirohydrochlorin (R02864, EC 4.99.1.4). Catalysed by sirohydrochlorin ferrochelatase: CFK40_18095.

Cobalamin biosynthesis, cobyrinate a,c-diamide => cobalamin (module M00122, partly present):
1) Cob(II)yrinate a,c diamide => Adenosyl cobyrinate a,c diamide. 2 ATP + 2 Cob(II)yrinate a,c diamide + [Reduced NADPH---hemoprotein reductase] <=> 2 Triphosphate + 2 Adenosyl cobyrinate a,c diamide + [Oxidized NADPH---hemoprotein reductase] (R12184, EC 2.5.1.17). Catalysed by cob(I)alamin adenosyltransferase: CFK40_06520, CFK40_18540.
2) Adenosyl cobyrinate a,c diamide => Adenosyl cobyrinate hexaamide. Adenosyl cobyrinate a,c diamide + 4 L-Glutamine + 4 ATP + 4 H2O <=> Adenosyl cobyrinate hexaamide + 4 L-Glutamate + 4 Orthophosphate + 4 ADP (R05225, EC 6.3.5.10). Catalysed by adenosylcobyric acid synthase: CFK40_06500.
3) Adenosyl cobyrinate hexaamide => Adenosyl cobinamide. ATP + Adenosyl cobyrinate hexaamide + (R)-1-Aminopropan-2-ol <=> ADP + Orthophosphate + Adenosyl cobinamide (R07302, EC 6.3.1.10). Catalysed by adenosylcobinamide-phosphate synthase: cobD (CFK40_06485).
4) Adenosyl cobinamide => Adenosyl cobinamide phosphate. Adenosyl cobinamide + ATP <=> Adenosyl cobinamide phosphate + ADP (R05221, EC 2.7.1.156). Catalysed by adenosylcobinamide kinase / adenosylcobinamide-phosphate guanylyltransferase: CFK40_06495, CFK40_06515. Alternatively: Adenosyl cobinamide + GTP <=> Adenosyl cobinamide phosphate + GDP (R06558, EC 2.7.1.156). Catalysed by adenosylcobinamide kinase / adenosylcobinamide-phosphate guanylyltransferase: CFK40_06495, CFK40_06515.
* Alternative to steps 3-4: Adenosyl cobyrinate hexaamide => Adenosyl cobinamide phosphate. Adenosyl cobyrinate hexaamide + D-1-Aminopropan-2-ol O-phosphate + ATP <=> Adenosyl cobinamide phosphate + ADP + Orthophosphate (R06529, EC 6.3.1.10). Catalysed by adenosylcobinamide-phosphate synthase: cobD.
5) Adenosyl cobinamide phosphate => Adenosine-GDP-cobinamide. Adenosyl cobinamide phosphate + GTP <=> Adenosine-GDP-cobinamide + Diphosphate (R05222, EC 2.7.7.62). Catalysed by adenosylcobinamide kinase / adenosylcobinamide-phosphate guanylyltransferase: CFK40_06495, CFK40_06515.
6) New starting compound: Dimethylbenzimidazole => N1-(5-Phospho-alpha-D-ribosyl)-5,6-dimethylbenzimidazole. Reaction R04148. No gene is listed for this step.
7) N1-(5-Phospho-alpha-D-ribosyl)-5,6-dimethylbenzimidazole => alpha-Ribazole. N1-(5-Phospho-alpha-D-ribosyl)-5,6-dimethylbenzimidazole + H2O <=> alpha-Ribazole + Orthophosphate (R04594, EC 3.1.3.73). Catalysed by alpha-ribazole phosphatase: CFK40_06510.
8) Adenosine-GDP-cobinamide + alpha-Ribazole => Cobamide coenzyme. Cobamide coenzyme + GMP <=> Adenosine-GDP-cobinamide + alpha-Ribazole (R05223, EC 2.7.8.26). Catalysed by adenosylcobinamide-GDP ribazoletransferase: cobS (CFK40_06505).

Heme biosynthesis, plants and bacteria, glutamate => heme (module M00121, partly present):
1) L-Glutamate => L-Glutamyl-tRNA(Glu). Reaction R05578. No gene is listed for this step.
2) L-Glutamyl-tRNA(Glu) => (S)-4-Amino-5-oxopentanoate. Reaction R04109 (CFK40_08715), as in step 1 of module M00926.
3) (S)-4-Amino-5-oxopentanoate => 5-Aminolevulinate. Reaction R02272 (hemL, CFK40_18585), as in step 2 of module M00926.
4) 5-Aminolevulinate => Porphobilinogen. Reaction R00036 (CFK40_08735), as in step 3 of module M00926.
5) Porphobilinogen => Hydroxymethylbilane. Reaction R00084 (CFK40_08725), as in step 4 of module M00926.
6) Hydroxymethylbilane => Uroporphyrinogen III. Reaction R03165 (CFK40_08730, CFK40_18085), as in step 5 of module M00926.
7) Uroporphyrinogen III => Coproporphyrinogen III. Reaction R03197 (CFK40_04885, CFK40_16870), as in step 6 of module M00926.
8) Coproporphyrinogen III => Protoporphyrinogen IX. Reaction R03220 or R06895. No gene is listed for this step.
9) Protoporphyrinogen IX => Protoporphyrin. Protoporphyrinogen IX + 3 Oxygen <=> Protoporphyrin + 3 Hydrogen peroxide (R03222, EC 1.3.3.4). Catalysed by protoporphyrinogen/coproporphyrinogen III oxidase: CFK40_16860.
10) Protoporphyrin => Heme. Protoporphyrin + Fe2+ <=> Heme + 2 H+ (R00310, EC 4.98.1.1). Catalysed by protoporphyrin/coproporphyrin ferrochelatase: hemH.

Further reactions:
* Cob(I)yrinate a,c diamide => Adenosyl cobyrinate a,c diamide. Cob(I)yrinate a,c diamide + ATP <=> Adenosyl cobyrinate a,c diamide + Triphosphate (R05220, EC 2.5.1.17). Catalysed by cob(I)alamin adenosyltransferase: CFK40_06520, CFK40_18540.
* Uroporphyrinogen I => Coproporphyrinogen I. Uroporphyrinogen I <=> Coproporphyrinogen I + 4 CO2 (R04972, EC 4.1.1.37). Catalysed by uroporphyrinogen decarboxylase: CFK40_04885, CFK40_16870.
* Fe2+ => Fe3+. Oxygen + 4 Fe2+ + 4 H+ <=> 4 Fe3+ + 2 H2O (R00078, EC 1.16.3.1). Catalysed by bacterioferritin: CFK40_16920.
* Bilirubin beta-diglucuronide => D-Urobilinogen. Bilirubin beta-diglucuronide + 2 H2O + 3 Reduced acceptor <=> D-Urobilinogen + 2 D-Glucuronate + 3 Acceptor (R04979, EC 3.2.1.31). Catalysed by beta-glucuronidase: CFK40_17565.
* Heme => Heme O. Heme + H2O + trans,trans-Farnesyl diphosphate <=> Heme O + Diphosphate (R07411, EC 2.5.1.141). Catalysed by heme o synthase: CFK40_13115, CFK40_19130.
* Heme O => Heme A. Heme O + H2O + 2 Acceptor <=> Heme A + 2 Reduced acceptor (R07412, EC 1.17.99.9). Catalysed by heme a synthase: CFK40_13120.
* Cob(I)alamin => Cobamide coenzyme. ATP + Cob(I)alamin <=> Triphosphate + Cobamide coenzyme (R01492, EC 2.5.1.17). Catalysed by cob(I)alamin adenosyltransferase: CFK40_06520, CFK40_18540.
* L-Threonine O-3-phosphate => D-1-Aminopropan-2-ol O-phosphate. L-Threonine O-3-phosphate <=> D-1-Aminopropan-2-ol O-phosphate + CO2 (R06530, EC 4.1.1.81). Catalysed by threonine-phosphate decarboxylase: CFK40_06490.
* Cobinamide => Adenosyl cobinamide. ATP + Cobinamide <=> Triphosphate + Adenosyl cobinamide (R07268, EC 2.5.1.17). Catalysed by cob(I)alamin adenosyltransferase: CFK40_06520, CFK40_18540.

Modules complete in this genome:
* Siroheme biosynthesis, glutamyl-tRNA => siroheme (M00846)
* Heme biosynthesis, bacteria, glutamyl-tRNA => coproporphyrin III => heme (M00926)
